Lysosome - Aeromonas simiae
KEGG pathway asim04142
Organism: Aeromonas simiae (Prokaryotes > Bacteria > other Gammaproteobacteria > Aeromonas)
Projected from a reference pathway through KEGG orthologs, so not all of it need apply to this organism.
Class: Cellular Processes > Transport and catabolism

[Genes]
* FE240_05865: beta-N-acetylhexosaminidase [K12373; EC 3.2.1.52]
* FE240_11325: beta-N-acetylhexosaminidase [K12373; EC 3.2.1.52]
* FE240_05340: hyaluronidase [K01197; EC 3.2.1.35]
